Photosynthesis > photophosphorylation > chlororespiration > NADH dehydrogenase-like (NDH) complex > subcomplex A > component NdhM
Glycine max, MapMan bin assignment (PLAZA 5.0)

Identifier: 1.1.8.1.2.6
Parent bin: Photosynthesis > photophosphorylation > chlororespiration > NADH dehydrogenase-like (NDH) complex > subcomplex A

Genes assigned to this bin (2):
- LOC100794966 (NAD(P)H-quinone oxidoreductase subunit M, chloroplastic)
- LOC100527195 (uncharacterized LOC100527195)
